Alginate biosynthesis in Saccharopolyspora shandongensis

Class: Glycan biosynthesis. Proteins placed by automatic annotation (unreviewed entries).

Other members. Genes: SAMN05216215_102025 (A0A1H3H6V3)
